Adenosylcobalamin biosynthesis in Spiribacter salinus M19-40

Class: Cofactor biosynthesis. Proteins placed by automatic annotation (unreviewed entries).

Sub-pathway: adenosylcobalamin from cob(II)yrinate a,c-diamide
Step 2 of 7: corrinoid adenosyltransferase (EC 2.5.1.17). Genes: SPISAL_07765 (R4VMI1)
  2 cob(II)yrinate a,c diamide + reduced [electron-transfer flavoprotein] + 2 ATP = 2 adenosylcob(III)yrinate a,c-diamide + 2 triphosphate + oxidized [electron-transfer flavoprotein] + 3 H(+) [RHEA:11528]
  2 cob(II)alamin + reduced [electron-transfer flavoprotein] + 2 ATP = 2 adenosylcob(III)alamin + 2 triphosphate + oxidized [electron-transfer flavoprotein] + 3 H(+) [RHEA:28671]

Not placed at a step:
Other members. Genes: SPISAL_01875 (R4V385)
